Pathway: Peptidoglycan biosynthesis - Pontibacter korlensis
KEGG pathway pko00550
Organism: Pontibacter korlensis (Prokaryotes > Bacteria > Bacteroidota > Pontibacter)
Projected from a reference pathway through KEGG orthologs, so not all of it need apply to this organism.
Class: Metabolism > Glycan biosynthesis and metabolism

Reactions
  UDP-N-acetyl-alpha-D-glucosamine => UDP-N-acetyl-3-(1-carboxyvinyl)-D-glucosamine. Phosphoenolpyruvate + UDP-N-acetyl-alpha-D-glucosamine <=> UDP-N-acetyl-3-(1-carboxyvinyl)-D-glucosamine + Orthophosphate (R00660, EC 2.5.1.7). Catalysed by UDP-N-acetylglucosamine 1-carboxyvinyltransferase: PKOR_17080.
  UDP-N-acetyl-3-(1-carboxyvinyl)-D-glucosamine => UDP-N-acetylmuramate. UDP-N-acetylmuramate + NAD+ <=> UDP-N-acetyl-3-(1-carboxyvinyl)-D-glucosamine + NADH + H+ (R03191, EC 1.3.1.98). Catalysed by UDP-N-acetylmuramate dehydrogenase: PKOR_19455.
  UDP-N-acetylmuramate => UDP-N-acetylmuramoyl-L-alanine. ATP + UDP-N-acetylmuramate + L-Alanine <=> ADP + Orthophosphate + UDP-N-acetylmuramoyl-L-alanine (R03193, EC 6.3.2.8). Catalysed by UDP-N-acetylmuramate--alanine ligase: PKOR_22050.
  UDP-N-acetylmuramoyl-L-alanine => UDP-N-acetylmuramoyl-L-alanyl-D-glutamate. ATP + UDP-N-acetylmuramoyl-L-alanine + D-Glutamate <=> ADP + Orthophosphate + UDP-N-acetylmuramoyl-L-alanyl-D-glutamate (R02783, EC 6.3.2.9). Catalysed by UDP-N-acetylmuramoylalanine--D-glutamate ligase: PKOR_22065.
  UDP-N-acetylmuramoyl-L-alanyl-gamma-D-glutamyl-L-lysine + D-Alanyl-D-alanine => UDPMurNAc(oyl-L-Ala-D-gamma-Glu-L-Lys-D-Ala-D-Ala). ATP + UDP-N-acetylmuramoyl-L-alanyl-gamma-D-glutamyl-L-lysine + D-Alanyl-D-alanine <=> ADP + Orthophosphate + UDPMurNAc(oyl-L-Ala-D-gamma-Glu-L-Lys-D-Ala-D-Ala) (R04573, EC 6.3.2.10). Catalysed by Alr-MurF fusion protein: PKOR_04630; UDP-N-acetylmuramoyl-tripeptide--D-alanyl-D-alanine ligase: PKOR_04935.
  UDPMurNAc(oyl-L-Ala-D-gamma-Glu-L-Lys-D-Ala-D-Ala) + di-trans,poly-cis-Undecaprenyl phosphate => MurAc(oyl-L-Ala-D-gamma-Glu-L-Lys-D-Ala-D-Ala)-diphospho-undecaprenol. UDPMurNAc(oyl-L-Ala-D-gamma-Glu-L-Lys-D-Ala-D-Ala) + di-trans,poly-cis-Undecaprenyl phosphate <=> UMP + MurAc(oyl-L-Ala-D-gamma-Glu-L-Lys-D-Ala-D-Ala)-diphospho-undecaprenol (R05629, EC 2.7.8.13). Catalysed by phospho-N-acetylmuramoyl-pentapeptide-transferase: PKOR_22070.
  MurAc(oyl-L-Ala-D-gamma-Glu-L-Lys-D-Ala-D-Ala)-diphospho-undecaprenol => Undecaprenyl-diphospho-N-acetylmuramoyl-(N-acetylglucosamine)-L-alanyl-gamma-D-glutamyl-L-lysyl-D-alanyl-D-alanine. MurAc(oyl-L-Ala-D-gamma-Glu-L-Lys-D-Ala-D-Ala)-diphospho-undecaprenol + UDP-N-acetyl-alpha-D-glucosamine <=> Undecaprenyl-diphospho-N-acetylmuramoyl-(N-acetylglucosamine)-L-alanyl-gamma-D-glutamyl-L-lysyl-D-alanyl-D-alanine + UDP (R05662, EC 2.4.1.227). Catalysed by UDP-N-acetylglucosamine--N-acetylmuramyl-(pentapeptide) pyrophosphoryl-undecaprenol N-acetylglucosamine transferase: PKOR_22055.
  UDP-N-acetylmuramoyl-L-alanyl-D-glutamate => UDP-N-acetylmuramoyl-L-alanyl-gamma-D-glutamyl-meso-2,6-diaminopimelate. ATP + UDP-N-acetylmuramoyl-L-alanyl-D-glutamate + meso-2,6-Diaminoheptanedioate <=> ADP + Orthophosphate + UDP-N-acetylmuramoyl-L-alanyl-gamma-D-glutamyl-meso-2,6-diaminopimelate (R02788, EC 6.3.2.13). Catalysed by UDP-N-acetylmuramoyl-L-alanyl-D-glutamate--2,6-diaminopimelate ligase: PKOR_22075.
  UDP-N-acetylmuramoyl-L-alanyl-gamma-D-glutamyl-meso-2,6-diaminopimelate + D-Alanyl-D-alanine => UDP-N-acetylmuramoyl-L-alanyl-D-glutamyl-6-carboxy-L-lysyl-D-alanyl-D-alanine. ATP + UDP-N-acetylmuramoyl-L-alanyl-gamma-D-glutamyl-meso-2,6-diaminopimelate + D-Alanyl-D-alanine <=> ADP + Orthophosphate + UDP-N-acetylmuramoyl-L-alanyl-D-glutamyl-6-carboxy-L-lysyl-D-alanyl-D-alanine (R04617, EC 6.3.2.10). Catalysed by Alr-MurF fusion protein: PKOR_04630; UDP-N-acetylmuramoyl-tripeptide--D-alanyl-D-alanine ligase: PKOR_04935.
  UDP-N-acetylmuramoyl-L-alanyl-D-glutamyl-6-carboxy-L-lysyl-D-alanyl-D-alanine + di-trans,poly-cis-Undecaprenyl phosphate => Undecaprenyl-diphospho-N-acetylmuramoyl-L-alanyl-D-glutamyl-meso-2,6-diaminopimeloyl-D-alanyl-D-alanine. UDP-N-acetylmuramoyl-L-alanyl-D-glutamyl-6-carboxy-L-lysyl-D-alanyl-D-alanine + di-trans,poly-cis-Undecaprenyl phosphate <=> UMP + Undecaprenyl-diphospho-N-acetylmuramoyl-L-alanyl-D-glutamyl-meso-2,6-diaminopimeloyl-D-alanyl-D-alanine (R05630, EC 2.7.8.13). Catalysed by phospho-N-acetylmuramoyl-pentapeptide-transferase: PKOR_22070.
  Undecaprenyl-diphospho-N-acetylmuramoyl-L-alanyl-D-glutamyl-meso-2,6-diaminopimeloyl-D-alanyl-D-alanine => Undecaprenyl-diphospho-N-acetylmuramoyl-(N-acetylglucosamine)-L-alanyl-D-glutamyl-meso-2,6-diaminopimeloyl-D-alanyl-D-alanine. Undecaprenyl-diphospho-N-acetylmuramoyl-L-alanyl-D-glutamyl-meso-2,6-diaminopimeloyl-D-alanyl-D-alanine + UDP-N-acetyl-alpha-D-glucosamine <=> Undecaprenyl-diphospho-N-acetylmuramoyl-(N-acetylglucosamine)-L-alanyl-D-glutamyl-meso-2,6-diaminopimeloyl-D-alanyl-D-alanine + UDP (R05032, EC 2.4.1.227). Catalysed by UDP-N-acetylglucosamine--N-acetylmuramyl-(pentapeptide) pyrophosphoryl-undecaprenol N-acetylglucosamine transferase: PKOR_22055.
  UDP-N-acetyl-3-(1-carboxyvinyl)-D-glucosamine => UDP-N-acetylmuramate. UDP-N-acetylmuramate + NADP+ <=> UDP-N-acetyl-3-(1-carboxyvinyl)-D-glucosamine + NADPH + H+ (R03192, EC 1.3.1.98). Catalysed by UDP-N-acetylmuramate dehydrogenase: PKOR_19455.
  trans,trans-Farnesyl diphosphate => di-trans,poly-cis-Undecaprenyl diphosphate. trans,trans-Farnesyl diphosphate + 8 Isopentenyl diphosphate <=> di-trans,poly-cis-Undecaprenyl diphosphate + 8 Diphosphate (R06447, EC 2.5.1.31). Catalysed by undecaprenyl diphosphate synthase: PKOR_04515.
  di-trans,poly-cis-Undecaprenyl diphosphate => di-trans,poly-cis-Undecaprenyl phosphate. di-trans,poly-cis-Undecaprenyl diphosphate + H2O <=> di-trans,poly-cis-Undecaprenyl phosphate + Orthophosphate (R05627, EC 3.6.1.27). Catalysed by undecaprenyl-diphosphatase: PKOR_16955; undecaprenyl-diphosphatase: PKOR_18330.

Other genes on the map
  PKOR_16675: peptidoglycan transglycosylase [K03814; EC 2.4.99.28]
  PKOR_09690: transglycosylase [K05366; EC 2.4.99.28, 3.4.16.4]
  PKOR_20895: penicillin-binding protein [K05366; EC 2.4.99.28, 3.4.16.4]
  PKOR_22060: cell division protein FtsW [K03588; EC 2.4.99.28]
  PKOR_07680: rod shape-determining protein RodA [K05837; EC 2.4.99.28]
  PKOR_07685: peptidoglycan glycosyltransferase [K05515; EC 3.4.16.4]
  PKOR_22080: cell division protein [K03587; EC 3.4.16.4]
  PKOR_20990: peptidase S13 [K07259; EC 3.4.16.4, 3.4.21.-]
